Biotin biosynthesis in Thiogranum longum

Class: Cofactor biosynthesis. Proteins placed by automatic annotation (unreviewed entries).

Sub-pathway: 7,8-diaminononanoate from 8-amino-7-oxononanoate (SAM route)
Step 1 of 1: adenosylmethionine--8-amino-7-oxononanoate transaminase (EC 2.6.1.62). Genes: bioA (DFR30_0372, A0A4R1H9F9)
  (8S)-8-amino-7-oxononanoate + S-adenosyl-L-methionine = S-adenosyl-4-methylsulfanyl-2-oxobutanoate + (7R,8S)-7,8-diammoniononanoate [RHEA:16861]

Sub-pathway: biotin from 7,8-diaminononanoate
Step 1 of 2: dethiobiotin synthase (EC 6.3.3.3). Genes: bioD (DFR30_0292, A0A4R1HIN8)
  (7R,8S)-7,8-diammoniononanoate + CO2 + ATP = (4R,5S)-dethiobiotin + ADP + phosphate + 3 H(+) [RHEA:15805]
Step 2 of 2: biotin synthase (EC 2.8.1.6). Genes: bioB (DFR30_0288, A0A4R1H795)
  (4R,5S)-dethiobiotin + (sulfur carrier)-SH + 2 reduced [2Fe-2S]-[ferredoxin] + 2 S-adenosyl-L-methionine = (sulfur carrier)-H + biotin + 2 5'-deoxyadenosine + 2 L-methionine + 2 oxidized [2Fe-2S]-[ferredoxin] [RHEA:22060]

Not placed at a step:
Member: malonyl-[acyl-carrier protein] O-methyltransferase (EC 2.1.1.197). Genes: bioC (DFR30_0291, A0A4R1H984)
  malonyl-[ACP] + S-adenosyl-L-methionine = malonyl-[ACP] methyl ester + S-adenosyl-L-homocysteine [RHEA:17105]
Member: 8-amino-7-oxononanoate synthase (EC 2.3.1.47). Genes: bioF (DFR30_0289, A0A4R1HCW3)
  6-carboxyhexanoyl-[ACP] + L-alanine + H(+) = (8S)-8-amino-7-oxononanoate + holo-[ACP] + CO2 [RHEA:42288]
Member: pimeloyl-[acyl-carrier protein] methyl ester esterase (EC 3.1.1.85). Genes: bioH (DFR30_0290, A0A4R1HAB5)
  6-carboxyhexanoyl-[ACP] methyl ester + H2O = 6-carboxyhexanoyl-[ACP] + methanol + H(+) [RHEA:42700]
